cinnamate esters biosynthesis

Organism: Zea mays Tzi8
Source: MaizeGDB_E2P2_Tzi8 E2P2 pathway table (computationally predicted pathway/genome database)

Identifier: PWY-5968
Pathway class: Cinnamate Biosynthesis
Evidence in the reference record: computational

Summary (from the reference record of this pathway):
Fragaria x ananassa fruits accumulate cinnamoyl glucose esters during fruit ripening. These esters may be the precursors of the extensive secondary metabolites that contribute to aroma and flavor of the fully ripe fruits. These glucosides either serves as storage compounds, activated intermediates or as bioactive defense compounds [PMID 17323078]. In Vanilla planifolia cultures, the induction of UDP-glc;trans cinnamic acid glucosyl-transferase happens after 24 hours after being elicited with kinetin [PMID 16668858]. trans-cinnamoyl-β-D-glucoside is an intermediate in the chlorogenic acid biosynthesis of Ipomoea batatas [PMID 6231280].

Reaction steps:
1. UDP-α-D-glucose + trans-cinnamate => UDP + trans-cinnamoyl-β-D-glucoside (EC 2.4.1.177; CINNAMATE-GLUCOSYLTRANSFERASE-RXN)
   enzyme: cinnamate beta-D-glucosyltransferase, encoded by Zm00042ab058620, Zm00042ab215400, Zm00042ab296050, Zm00042ab369080, Zm00042ab418510

Genes (5): Zm00042ab058620, Zm00042ab215400, Zm00042ab296050, Zm00042ab369080, Zm00042ab418510
